Phenylalanine metabolism in Xanthomonas campestris pv. vesicatoria (strain 85-10)
Subsystem of Path2Models BMID000000140358, a genome-scale metabolic model of Xanthomonas campestris pv. vesicatoria (strain 85-10). It holds 25 reactions and 37 genes.
The model assigns no subsystems; reactions are grouped by the KEGG pathway of their KEGG reaction, so a group may be only a fragment of its pathway. Arrows are two-way because the pipeline did not curate directions.

reaction | equation | compartment | EC | gene rule | PMID
MNXR3976_i: R02601 | H2O + 2-Hydroxy-2,4-pentadienoate <=> 4-hydroxy-2-oxopentanoate | intracellular | 4.2.1.-, 4.2.1.80 | XCV0146 or MetaCyc_GJF8_149_MONOMER | -
MNXR2997_i: 4-hydroxy-2-oxopentanoate pyruvate-lyase (acetaldehyde-forming) | pyruvate + acetaldehyde <=> 4-hydroxy-2-oxopentanoate | intracellular | 4.1.3.39 | MetaCyc_GJF8_3686_MONOMER | -
MNXR32168_i: L-Phenylalanine:2-oxoglutarate aminotransferase | 2-oxoglutarate + L-phenylalanine <=> keto-phenylpyruvate + L-glutamate | intracellular | 2.6.1.1, 2.6.1.24, 2.6.1.42, 2.6.1.5, 2.6.1.57, 2.6.1.58, 2.6.1.60, 2.6.1.7, 2.6.1.9 | XCV0101 or XCV1667 or XCV1876 or XCV3538 or MetaCyc_GJF8_102_MONOMER or MetaCyc_GJF8_2598_MONOMER | -
MNXR4405_i: Phenylpyruvate:oxygen oxidoreductase (hydroxylating,decarboxylating) | CO(2) + (2-hydroxyphenyl)acetate <=> keto-phenylpyruvate + dioxygen | intracellular | 1.13.11.27 | XCV0482 or MetaCyc_GJF8_490_MONOMER | -
MNXR4149_i: Phenethylamine:oxygen oxidoreductase (deaminating) | H2O + dioxygen + phenylethylamine <=> NH4(+) + hydrogen peroxide + phenylacetaldehyde | intracellular | 1.4.3.21, 1.4.3.22, 1.4.3.4, 1.4.3.6 | XCV3541 | -
MNXR59246_i: D-phenylalanine:acceptor oxidoreductase (deaminating) | H2O + D-phenylalanine zwitterion + an oxidized electron acceptor <=> NH4(+) + keto-phenylpyruvate + AH2 | intracellular | 1.4.99.1 | XCV2904 or XCV3809 | -
MNXR706_i: 2-phenylacetamide amidohydrolase | H(+) + H2O + 2-phenylacetamide <=> H(+) + NH4(+) + phenylacetate | intracellular | 3.5.1.4 | XCV1030 | -
MNXR7121_i: L-phenylalanine:NAD+ oxidoreductase (deaminating) | H2O + NAD(+) + L-phenylalanine <=> H(+) + NADH(2-) + NH4(+) + keto-phenylpyruvate | intracellular | 1.4.1.20, 1.4.1.9 | XCV0101 or XCV1667 or XCV1876 or XCV3538 | -
MNXR1169_i: trans-cinnamate,NADH:oxygen oxidoreductase (2,3-hydroxylating) | H(+) + NADH(2-) + dioxygen + (2E)-3-phenylprop-2-enoate <=> (2E)-3-(cis-5,6-dihydroxycyclohexa-1,3-dien-1-yl)prop-2-enoate + NAD(+) | intracellular | 1.14.12.19 | XCV2179 or XCV3084 | -
MNXR4410_i: 3-phenylpropanoate,NADH:oxygen oxidoreductase (2,3-hydroxylating) | H(+) + NADH(2-) + 3-phenylpropionate + dioxygen <=> 3-(cis-5,6-dihydroxycyclohexa-1,3-dienyl)propanoate + NAD(+) | intracellular | 1.14.12.19 | XCV2179 or XCV3084 | -
MNXR60328_i: (S)-3-hydroxyacyl-CoA:NAD+ oxidoreductase | H(+) + NADH(2-) + 3-oxoadipyl-CoA(5-) <=> 3-hydroxyadipyl-CoA + NAD(+) | intracellular | 1.1.1.157, 1.1.1.35 | XCV1369 or MetaCyc_GJF8_1952_MONOMER or MetaCyc_GJF8_2121_MONOMER | -
MNXR60329_i: (3S)-3-hydroxyacyl-CoA hydro-lyase | H2O + 2,3-didehydroadipoyl-CoA <=> 3-hydroxyadipyl-CoA | intracellular | 4.2.1.17 | XCV1369 | -
MNXR15084_i: Phenylethylalcohol:NAD+ oxidoreductase | H(+) + NADH(2-) + phenylacetaldehyde <=> 2-phenylethanol + NAD(+) | intracellular | 1.1.1.1, 1.1.1.90 | MetaCyc_GJF8_188_MONOMER or MetaCyc_GJF8_728_MONOMER or MetaCyc_GJF8_803_MONOMER or MetaCyc_GJF8_2404_MONOMER or MetaCyc_GJF8_3140_MONOMER or MetaCyc_GJF8_3969_MONOMER | -
MNXR353_i: acetaldehyde:NAD+ oxidoreductase (CoA-acetylating) | H(+) + NADH(2-) + acetyl-CoA(4-) <=> CoA + acetaldehyde + NAD(+) | intracellular | 1.2.1.10 | MetaCyc_GJF8_106_MONOMER or MetaCyc_GJF8_373_MONOMER or MetaCyc_GJF8_1403_MONOMER or MetaCyc_GJF8_1887_MONOMER or MetaCyc_GJF8_2727_MONOMER | -
MNXR10200_i: L-Phenylalanine:oxygen oxidoreductase (deaminating) | H2O + dioxygen + L-phenylalanine <=> NH4(+) + keto-phenylpyruvate + hydrogen peroxide | intracellular | 1.4.3.2 | XCV0101 or XCV1667 or XCV1876 or XCV3538 | -
MNXR8072_i: L-phenylalanine:pyruvate aminotransferase | pyruvate + L-phenylalanine <=> keto-phenylpyruvate + L-alanine zwitterion | intracellular | 2.6.1.58 | XCV0101 or XCV1667 or XCV1876 or XCV3538 | -
MNXR4073_i: Phenylacetate:CoA ligase | diphosphate(3-) + AMP + phenylacetyl-CoA(4-) <=> CoA + ATP + phenylacetate | intracellular | 6.2.1.-, 6.2.1.30 | - | -
MNXR4243_i: L-Phenylalanine,tetrahydrobiopterin:oxygen oxidoreductase (4-hydroxylating) | 5,6,7,8-tetrahydrobiopterin + dioxygen + L-phenylalanine <=> H2O + D-erythro-7,8-dihydrobiopterin + L-tyrosine zwitterion | intracellular | 1.14.16.1 | XCV0157 | -
MNXR59176_i: L-Phenylalanine:oxygen 2-oxidoreductase (decarboxylating) | dioxygen + L-phenylalanine <=> CO(2) + 2-phenylacetamide | intracellular | 1.11.1.21, 1.11.1.7 | XCV1350 | -
MNXR19040_i: phenylacetyl-CoA:oxygen oxidoreductase (1,2-epoxidizing) | H2O + 2-(1,2-epoxy-1,2-dihydrophenyl)acetyl-CoA + NADP(+) <=> H(+) + dioxygen + phenylacetyl-CoA(4-) + NADPH | intracellular | 1.14.13.149 | - | -
MNXR3787_i: N-Benzoylglycine amidohydrolase | benzoate + glycine <=> N-benzoylglycine + H2O | intracellular | 3.5.1.32 | XCV0161 | -
MNXR209_i: Succinyl-CoA:acetyl-CoA C-acyltransferase | CoA + 3-oxoadipyl-CoA(5-) <=> acetyl-CoA(4-) + succinyl-CoA(5-) | intracellular | 2.3.1.-, 2.3.1.16, 2.3.1.174 | XCV0380 or XCV2063 | -
MNXR61239_i: 2-oxepin-2(3H)-ylideneacetyl-CoA hydrolyase | H2O + oxepin-CoA <=> 3-oxo-5,6-dehydrosuberyl-CoA semialdehyde | intracellular | 3.7.1.16 | - | -
MNXR61234_i: 3-oxo-5,6-dehydrosuberyl-CoA semialdehyde:NADP+ oxidoreductase | H2O + 3-oxo-5,6-dehydrosuberyl-CoA semialdehyde + NADP(+) <=> 2 H(+) + 3-oxo-5,6-dehydrosuberyl-CoA + NADPH | intracellular | 1.17.1.7 | - | -
MNXR19039_i: 2-(1,2-epoxy-1,2-dihydrophenyl)acetyl-CoA isomerase | oxepin-CoA <=> 2-(1,2-epoxy-1,2-dihydrophenyl)acetyl-CoA | intracellular | 5.3.3.18 | MetaCyc_GJF8_1405_MONOMER | -

Genes: XCV0146, MetaCyc_GJF8_149_MONOMER, XCV3541, XCV0482, MetaCyc_GJF8_490_MONOMER, XCV0101, XCV1667, XCV1876, XCV3538, MetaCyc_GJF8_102_MONOMER, MetaCyc_GJF8_2598_MONOMER, XCV2904, XCV3809, XCV1030, XCV2179, XCV3084, XCV0161, XCV0157, XCV1350, XCV0380, XCV2063, XCV1369, MetaCyc_GJF8_1952_MONOMER, MetaCyc_GJF8_2121_MONOMER, MetaCyc_GJF8_3686_MONOMER, MetaCyc_GJF8_188_MONOMER, MetaCyc_GJF8_728_MONOMER, MetaCyc_GJF8_803_MONOMER, MetaCyc_GJF8_2404_MONOMER, MetaCyc_GJF8_3140_MONOMER, MetaCyc_GJF8_3969_MONOMER, MetaCyc_GJF8_106_MONOMER, MetaCyc_GJF8_373_MONOMER, MetaCyc_GJF8_1403_MONOMER, MetaCyc_GJF8_1887_MONOMER, MetaCyc_GJF8_2727_MONOMER, MetaCyc_GJF8_1405_MONOMER